EMBL GEMs Microbacterium sediminis YLB 01: Amino acids and related molecules
Organism: Microbacterium sediminis YLB 01
8 reactions and 7 genes.
The model file names no subsystems; reactions are grouped by the subsystem or pathway that their identifiers have in BiGG, VMH, KEGG or MetaCyc, so a group may be only a fragment of its pathway.

1. Acetylornithine deacetylase (ACODA_1), EC 3.5.1.14, 3.5.1.16
   N2-Acetyl-L-ornithine + H2O → Acetate + L Ornithine  (cytosol)
   Genes: WP_067027169.1

2. Ornithine transaminase (ORNTA_1), EC 2.6.1.13
   2-Oxoglutarate + L Ornithine → L-Glutamate + L-Glutamate 5-semialdehyde  (cytosol)
   Genes: WP_067025142.1

3. Arginase (ARGN_1), EC 3.5.3.1
   L-Arginine + H2O → Urea + L Ornithine  (cytosol)
   Genes: WP_067027783.1

4. D alanyl aminopeptidase (DAAOP), EC 3.4.13.22
   D-Alanyl-D-alanine + H2O → 2 D-Alanine  (extracellular space)
   Genes: WP_067028217.1

5. Gamma glutamyltransferase (GGTAe2), EC 3.4.19, 3.4.19.13
   Reduced glutathione + H2O ⇌ Cys-Gly + L-Glutamate  (extracellular space)
   Genes: WP_067027584.1

6. Phosphoribosyl AMP cyclohydrolase (PRAMPC_1), EC 3.5.4.19
   H+ + H2O + 1-(5-Phosphoribosyl)-AMP → 1-(5-Phosphoribosyl)-5-[(5-phosphoribosylamino)methylideneamino]imidazole-4-carboxamide  (cytosol)
   Genes: WP_067023214.1

7. L methionine S oxide reductase  trdrd (METSR_S1), EC 1.8.4.13, 1.8.4.14
   Reduced thioredoxin + L Methionine S oxide → H2O + L-Methionine + Oxidized thioredoxin  (cytosol)
   Genes: WP_067022999.1

8. L methionine S oxide reductase  H2O2 (METSR_S2)
   Hydrogen peroxide + L-Methionine → H2O + L Methionine S oxide  (cytosol)
   Genes: WP_067022999.1